Glycosphingolipid biosynthesis - lacto and neolacto series - Prionailurus viverrinus (fishing cat)
KEGG pathway pviv00601
Organism: Prionailurus viverrinus (fishing cat) (Eukaryotes > Animals > Mammals > Carnivora)
Derived from the reference map by orthology, which does not show that the pathway is active here.
Class: Metabolism > Glycan biosynthesis and metabolism

Glycosphingolipid biosynthesis, lacto-series, LacCer => Lc4Cer (module M00070, complete in this genome):
Step 1: Lactosylceramide => Lc3Cer. UDP-N-acetyl-D-glucosamine + Lactosylceramide <=> UDP + Lc3Cer (R05971, EC 2.4.1.206). Catalysed by beta-1,3-N-acetylglucosaminyltransferase 5: B3GNT5 (125175241).
Step 2: Lc3Cer => Lc4Cer. UDP-D-galactose + Lc3Cer <=> UDP + Lc4Cer (R06006, EC 2.4.1.86). Catalysed by beta-1,3-galactosyltransferase 5: B3GALT5 (125175434); beta-1,3-galactosyltransferase 1: B3GALT1 (125171859); beta-1,3-galactosyltransferase 2: B3GALT2 (125155217).

Further reactions:
  Lc3Cer => Paragloboside. UDP-D-galactose + Lc3Cer <=> UDP + Paragloboside (R05977, EC 2.4.1.275, 2.4.1.-). Catalysed by beta-1,4-galactosyltransferase 1: B4GALT1 (125150871); beta-1,4-galactosyltransferase 2: B4GALT2 (125173013); beta-1,4-galactosyltransferase 3: 125152808, B4GALT3 (125155127); beta-1,4-galactosyltransferase 4: B4GALT4 (125175407).
  Lc4Cer => 3'-isoLM1. CMP-N-acetylneuraminate + Lc4Cer <=> CMP + 3'-isoLM1 (R06153, EC 2.4.3.6). Catalysed by N-acetyllactosaminide alpha-2,3-sialyltransferase (sialyltransferase 6): ST3GAL3 (125173181); beta-galactoside alpha-2,3-sialyltransferase (sialyltransferase 4C): ST3GAL4 (125176208).
  Lc4Cer => IV2Fuc-Lc4Cer. GDP-L-fucose + Lc4Cer <=> GDP + IV2Fuc-Lc4Cer (R06156, EC 2.4.1.69). Catalysed by galactoside 2-L-fucosyltransferase 1/2: FUT1 (125153069), FUT2 (125153413), 125153414.
  IV2Fuc-Lc4Cer => Type IA glycolipid. UDP-N-acetyl-D-galactosamine + IV2Fuc-Lc4Cer <=> UDP + Type IA glycolipid (R06167, EC 2.4.1.40). Catalysed by histo-blood group ABO system transferase: 125150699.
  IV2Fuc-Lc4Cer => Type IB glycolipid. UDP-D-galactose + IV2Fuc-Lc4Cer <=> UDP + Type IB glycolipid (R06168, EC 2.4.1.37). Catalysed by histo-blood group ABO system transferase: 125150699.
  Lc4Cer => (Gal)3 (Glc)1 (GlcNAc)1 (Cer)1. UDP-D-galactose + Lc4Cer <=> UDP + G00038 (R06169, EC 2.4.1.87). Catalysed by N-acetyllactosaminide 3-alpha-galactosyltransferase: GGTA1 (125150313).
  (Gal)3 (Glc)1 (GlcNAc)1 (Cer)1 => Type IB glycolipid. GDP-L-fucose + G00038 <=> GDP + Type IB glycolipid (R06170, EC 2.4.1.69). Catalysed by galactoside 2-L-fucosyltransferase 1/2: FUT1, FUT2, 125153414.
  Paragloboside => nLc5Cer. UDP-N-acetyl-D-glucosamine + Paragloboside <=> UDP + nLc5Cer (R05975, EC 2.4.1.149). Catalysed by N-acetyllactosaminide beta-1,3-N-acetylglucosaminyltransferase: B3GNT2 (125162026); beta-1,3-N-acetylglucosaminyltransferase 3: B3GNT3 (125161003).
  nLc5Cer => nLc6Cer. UDP-D-galactose + nLc5Cer <=> UDP + nLc6Cer (R06033, EC 2.4.1.-). Catalysed by beta-1,4-galactosyltransferase 1: B4GALT1; beta-1,4-galactosyltransferase 3: 125152808, B4GALT3; beta-1,4-galactosyltransferase 4: B4GALT4.
  nLc6Cer => nLc7Cer. UDP-N-acetyl-D-glucosamine + nLc6Cer <=> UDP + nLc7Cer (R05974, EC 2.4.1.149). Catalysed by N-acetyllactosaminide beta-1,3-N-acetylglucosaminyltransferase: B3GNT2; beta-1,3-N-acetylglucosaminyltransferase 3: B3GNT3.
  nLc6Cer => VI2Fuc-nLc6. GDP-L-fucose + nLc6Cer <=> GDP + VI2Fuc-nLc6 (R06035, EC 2.4.1.69). Catalysed by galactoside 2-L-fucosyltransferase 1/2: FUT1, FUT2, 125153414.
  VI2Fuc-nLc6 => (Gal)3 (Glc)1 (GlcNAc)2 (LFuc)2 (Cer)1. GDP-L-fucose + VI2Fuc-nLc6 <=> GDP + G00081 (R06076, EC 2.4.1.152). Catalysed by 4-galactosyl-N-acetylglucosaminide 3-alpha-L-fucosyltransferase: FUT9 (125166781); galactoside alpha-1,3-fucosyltransferase 4: FUT4 (125146446).
  (Gal)3 (Glc)1 (GlcNAc)2 (LFuc)2 (Cer)1 => Trifucosyl Lewis y. GDP-L-fucose + G00081 <=> GDP + Trifucosyl Lewis y (R06227, EC 2.4.1.152, 2.4.1.-). Catalysed by 4-galactosyl-N-acetylglucosaminide 3-alpha-L-fucosyltransferase: FUT9; galactoside alpha-1,3-fucosyltransferase 4: FUT4.
  VI2Fuc-nLc6 => (Gal)4 (Glc)1 (GlcNAc)2 (LFuc)1 (Cer)1. UDP-D-galactose + VI2Fuc-nLc6 <=> UDP + G00083 (R06190, EC 2.4.1.37). Catalysed by histo-blood group ABO system transferase: 125150699.
  VI2Fuc-nLc6 => (Gal)3 (GalNAc)1 (Glc)1 (GlcNAc)2 (LFuc)1 (Cer)1. UDP-N-acetyl-D-galactosamine + VI2Fuc-nLc6 <=> UDP + G00072 (R06193, EC 2.4.1.40). Catalysed by histo-blood group ABO system transferase: 125150699.
  nLc6Cer => VI3NeuAc-nLc6Cer. CMP-N-acetylneuraminate + nLc6Cer <=> CMP + VI3NeuAc-nLc6Cer (R06037, EC 2.4.3.6). Catalysed by N-acetyllactosaminide alpha-2,3-sialyltransferase (sialyltransferase 10): ST3GAL6 (125175450).
  nLc6Cer => V3Fuc-nLc6Cer. GDP-L-fucose + nLc6Cer <=> GDP + V3Fuc-nLc6Cer (R06038, EC 2.4.1.152, 2.4.1.-). Catalysed by 4-galactosyl-N-acetylglucosaminide 3-alpha-L-fucosyltransferase: FUT9; galactoside alpha-1,3-fucosyltransferase 4: FUT4.
  V3Fuc-nLc6Cer => V3Fuc,III3Fuc-nLc6Cer. GDP-L-fucose + V3Fuc-nLc6Cer <=> GDP + V3Fuc,III3Fuc-nLc6Cer (R06221, EC 2.4.1.152, 2.4.1.-). Catalysed by 4-galactosyl-N-acetylglucosaminide 3-alpha-L-fucosyltransferase: FUT9; galactoside alpha-1,3-fucosyltransferase 4: FUT4.
  nLc6Cer => (Gal)3 (Glc)1 (GlcNAc)3 (Cer)1. UDP-N-acetyl-D-glucosamine + nLc6Cer <=> UDP + G00077 (R06189, EC 2.4.1.150). Catalysed by N-acetyllactosaminide beta-1,6-N-acetylglucosaminyltransferase: GCNT2 (125165761), 125165762.
  nLc6Cer => III3Fuc-nLc6Cer. GDP-L-fucose + nLc6Cer <=> GDP + III3Fuc-nLc6Cer (R06230, EC 2.4.1.152, 2.4.1.-). Catalysed by 4-galactosyl-N-acetylglucosaminide 3-alpha-L-fucosyltransferase: FUT9; galactoside alpha-1,3-fucosyltransferase 4: FUT4.
  Paragloboside => IV3Gala-nLc4-Cer. UDP-D-galactose + Paragloboside <=> UDP + IV3Gala-nLc4-Cer (R05978, EC 2.4.1.87). Catalysed by N-acetyllactosaminide 3-alpha-galactosyltransferase: GGTA1.
  IV3Gala-nLc4-Cer => Type II B antigen. GDP-L-fucose + IV3Gala-nLc4-Cer <=> GDP + Type II B antigen (R06027, EC 2.4.1.-). Catalysed by galactoside 2-L-fucosyltransferase 1/2: FUT1, FUT2, 125153414.
  Paragloboside => IV2Fuc-nLc4Cer. GDP-L-fucose + Paragloboside <=> GDP + IV2Fuc-nLc4Cer (R06024, EC 2.4.1.69). Catalysed by galactoside 2-L-fucosyltransferase 1/2: FUT1, FUT2, 125153414.
  IV2Fuc-nLc4Cer => Type II B antigen. UDP-D-galactose + IV2Fuc-nLc4Cer <=> UDP + Type II B antigen (R06029, EC 2.4.1.37). Catalysed by histo-blood group ABO system transferase: 125150699.
  IV2Fuc-nLc4Cer => III3,IV2Fuc-nLc4Cer. GDP-L-fucose + IV2Fuc-nLc4Cer <=> GDP + III3,IV2Fuc-nLc4Cer (R06095, EC 2.4.1.152, 2.4.1.-). Catalysed by 4-galactosyl-N-acetylglucosaminide 3-alpha-L-fucosyltransferase: FUT9; galactoside alpha-1,3-fucosyltransferase 4: FUT4.
  IV2Fuc-nLc4Cer => Type II A antigen. UDP-N-acetyl-D-galactosamine + IV2Fuc-nLc4Cer <=> UDP + Type II A antigen (R06187, EC 2.4.1.40). Catalysed by histo-blood group ABO system transferase: 125150699.
  Paragloboside => III3Fuc-nLc4Cer. GDP-L-fucose + Paragloboside <=> GDP + III3Fuc-nLc4Cer (R06025, EC 2.4.1.152, 2.4.1.-). Catalysed by 4-galactosyl-N-acetylglucosaminide 3-alpha-L-fucosyltransferase: FUT9; galactoside alpha-1,3-fucosyltransferase 4: FUT4.
  Paragloboside => Sialyl-3-paragloboside. CMP-N-acetylneuraminate + Paragloboside <=> CMP + Sialyl-3-paragloboside (R06026, EC 2.4.3.6). Catalysed by N-acetyllactosaminide alpha-2,3-sialyltransferase (sialyltransferase 10): ST3GAL6.
  Sialyl-3-paragloboside => 3',8'-LD1. CMP-N-acetylneuraminate + Sialyl-3-paragloboside <=> CMP + 3',8'-LD1 (R06032, EC 2.4.3.8). Catalysed by alpha-N-acetylneuraminate alpha-2,8-sialyltransferase (sialyltransferase 8A): ST8SIA1 (125171212).
  Sialyl-3-paragloboside => IV3NeuAc,III3Fuc-nLc4Cer. GDP-L-fucose + Sialyl-3-paragloboside <=> GDP + IV3NeuAc,III3Fuc-nLc4Cer (R06075, EC 2.4.1.-). Catalysed by galactoside alpha-1,3-fucosyltransferase 4: FUT4; galactoside alpha-1,3-fucosyltransferase 7: FUT7 (125149817).
  Sialyl-3-paragloboside => IV4GalNAcb-SPG ganglioside. Sialyl-3-paragloboside + UDP-N-acetyl-D-galactosamine <=> IV4GalNAcb-SPG ganglioside + UDP (R13169, EC 2.4.1.165). Catalysed by beta-1,4-N-acetylgalactosaminyltransferase 2: B4GALNT2 (125158697).
  Paragloboside => IV4Gala-nLc4-Cer. UDP-D-galactose + Paragloboside <=> UDP + IV4Gala-nLc4-Cer (R11375, EC 2.4.1.228). Catalysed by lactosylceramide 4-alpha-galactosyltransferase: A4GALT (125170301).
  Paragloboside => PX2. UDP-N-acetyl-D-galactosamine + Paragloboside <=> UDP + PX2 (R11378, EC 2.4.1.79). Catalysed by galactosylgalactosylglucosylceramide beta-D-acetylgalactosaminyltransferase: B3GALNT1 (125174722).
  Gal-TypeIIA glycolipid => Type IIIH glycolipid. GDP-L-fucose + Gal-TypeIIA glycolipid <=> GDP + Type IIIH glycolipid (R06031, EC 2.4.1.69). Catalysed by galactoside 2-L-fucosyltransferase 1/2: FUT1, FUT2, 125153414.
  Type IIIH glycolipid => Type IIIA glycolipid. UDP-N-acetyl-D-galactosamine + Type IIIH glycolipid <=> UDP + Type IIIA glycolipid (R06197, EC 2.4.1.40). Catalysed by histo-blood group ABO system transferase: 125150699.
  nLc8Cer => (Gal)4 (Glc)1 (GlcNAc)3 (LFuc)1 (Cer)1. GDP-L-fucose + nLc8Cer <=> GDP + G00084 (R06039, EC 2.4.1.152, 2.4.1.-). Catalysed by 4-galactosyl-N-acetylglucosaminide 3-alpha-L-fucosyltransferase: FUT9; galactoside alpha-1,3-fucosyltransferase 4: FUT4.
  (Gal)4 (Glc)1 (GlcNAc)3 (LFuc)1 (Cer)1 => (Gal)4 (Glc)1 (GlcNAc)3 (LFuc)2 (Cer)1. GDP-L-fucose + G00084 <=> GDP + G00085 (R06222, EC 2.4.1.152, 2.4.1.-). Catalysed by 4-galactosyl-N-acetylglucosaminide 3-alpha-L-fucosyltransferase: FUT9; galactoside alpha-1,3-fucosyltransferase 4: FUT4.
  (Gal)4 (Glc)1 (GlcNAc)3 (LFuc)2 (Cer)1 => (Gal)4 (Glc)1 (GlcNAc)3 (LFuc)3 (Cer)1. GDP-L-fucose + G00085 <=> GDP + G00086 (R06224, EC 2.4.1.152, 2.4.1.-). Catalysed by 4-galactosyl-N-acetylglucosaminide 3-alpha-L-fucosyltransferase: FUT9; galactoside alpha-1,3-fucosyltransferase 4: FUT4.
  (Gal)4 (GalNAc)1 (Glc)1 (GlcNAc)2 (LFuc)1 (Cer)1 => (Gal)4 (GalNAc)1 (Glc)1 (GlcNAc)2 (LFuc)2 (Cer)1. GDP-L-fucose + G00073 <=> GDP + G00074 (R06041, EC 2.4.1.69). Catalysed by galactoside 2-L-fucosyltransferase 1/2: FUT1, FUT2, 125153414.
  (Gal)4 (GalNAc)1 (Glc)1 (GlcNAc)2 (LFuc)2 (Cer)1 => Type IIIAb. UDP-N-acetyl-D-galactosamine + G00074 <=> UDP + Type IIIAb (R06191, EC 2.4.1.40). Catalysed by histo-blood group ABO system transferase: 125150699.
  GDP-L-fucose + iso-nLc8Cer <=> GDP + Monofucosyllactoisooctaosylceramide (R06085, EC 2.4.1.69). Catalysed by galactoside 2-L-fucosyltransferase 1/2: FUT1, FUT2, 125153414.
  GDP-L-fucose + Monofucosyllactoisooctaosylceramide <=> GDP + G00079 (R06086, EC 2.4.1.69). Catalysed by galactoside 2-L-fucosyltransferase 1/2: FUT1, FUT2, 125153414.
  GDP-L-fucose + iso-nLc8Cer <=> GDP + Monofucosyllactoisooctaosylceramide (R06089, EC 2.4.1.69). Catalysed by galactoside 2-L-fucosyltransferase 1/2: FUT1, FUT2, 125153414.
  GDP-L-fucose + Monofucosyllactoisooctaosylceramide <=> GDP + G00079 (R06090, EC 2.4.1.69). Catalysed by galactoside 2-L-fucosyltransferase 1/2: FUT1, FUT2, 125153414.

Modules complete in this genome:
  Glycosphingolipid biosynthesis, lacto-series, LacCer => Lc4Cer (M00070)
  Glycosphingolipid biosynthesis, neolacto-series, LacCer => nLc4Cer (M00071)
